Regulon: Dca6621 targets
Species: Dianthus caryophyllus
Database: PlantRegMap
Method: promoter scan with the factor's binding motif, no further support

Genes with the motif in their promoter (2033):
Dca10060, Dca10062, Dca10076, Dca10084, Dca10150, Dca10197, Dca10298, Dca10394, Dca10395, Dca104, Dca10411, Dca10445, Dca10503, Dca10505, Dca10538, Dca10625, Dca10648, Dca10719, Dca10867, Dca10893, Dca10952, Dca10997, Dca11049, Dca11054, Dca11094,
Dca11114, Dca11175, Dca11180, Dca11202, Dca11245, Dca11253, Dca11267, Dca11269, Dca11294, Dca11295, Dca11310, Dca11311, Dca11321, Dca11325, Dca11343, Dca11387, Dca11398, Dca11407, Dca11408, Dca11409, Dca11421, Dca11431, Dca11438, Dca11446, Dca115,
Dca11512, Dca11534, Dca11577, Dca11610, Dca11621, Dca11625, Dca11720, Dca11753, Dca11771, Dca11798, Dca11811, Dca11865, Dca11866, Dca11869, Dca11877, Dca11975, Dca12008, Dca12060, Dca12062, Dca12071, Dca12072, Dca12074, Dca12076, Dca12099, Dca12122,
Dca12129, Dca12138, Dca12162, Dca12188, Dca12209, Dca12256, Dca12258, Dca12307, Dca12334, Dca12361, Dca12375, Dca12442, Dca12454, Dca12457, Dca12460, Dca12519, Dca12548, Dca12612, Dca12650, Dca12661, Dca12667, Dca12669, Dca1267, Dca1271, Dca1273,
Dca12753, Dca12770, Dca12799, Dca12807, Dca12839, Dca12928, Dca12973, Dca12978, Dca13006, Dca13025, Dca1307, Dca131, Dca13124, Dca13128, Dca13130, Dca13152, Dca13170, Dca13176, Dca13196, Dca13197, Dca13302, Dca13326, Dca13365, Dca13415, Dca13443,
Dca13511, Dca13514, Dca13522, Dca13540, Dca13542, Dca13550, Dca13594, Dca1363, Dca1364, Dca13658, Dca13676, Dca13701, Dca13750, Dca1377, Dca13799, Dca13904, Dca13912, Dca13984, Dca14079, Dca14132, Dca14143, Dca14152, Dca142, Dca14242, Dca14266,
Dca14313, Dca14352, Dca14383, Dca1439, Dca14393, Dca14463, Dca145, Dca14504, Dca14533, Dca14557, Dca14562, Dca14572, Dca14582, Dca14632, Dca14681, Dca14708, Dca14712, Dca14730, Dca14766, Dca14773, Dca14790, Dca14854, Dca14884, Dca14941, Dca14978,
Dca14998, Dca15068, Dca15071, Dca15179, Dca15201, Dca15207, Dca15304, Dca15341, Dca15346, Dca15406, Dca15407, Dca15429, Dca15480, Dca15481, Dca15485, Dca15520, Dca15568, Dca15574, Dca15575, Dca15629, Dca15696, Dca15703, Dca15722, Dca15759, Dca15807,
Dca1581, Dca15862, Dca15884, Dca15903, Dca15977, Dca16, Dca16034, Dca16050, Dca16111, Dca16115, Dca16137, Dca16188, Dca16189, Dca16203, Dca16227, Dca16278, Dca16300, Dca16307, Dca16317, Dca16329, Dca16343, Dca16373, Dca16391, Dca16449, Dca16502,
Dca16503, Dca16541, Dca16571, Dca16599, Dca16612, Dca16613, Dca16661, Dca16681, Dca16691, Dca16717, Dca16808, Dca16812, Dca16840, Dca16855, Dca16875, Dca16951, Dca16980, Dca17041, Dca1706, Dca17073, Dca17079, Dca17080, Dca17082, Dca17089, Dca17117,
Dca17168, Dca17169, Dca1720, Dca17215, Dca17261, Dca17273, Dca17328, Dca17359, Dca17385, Dca17412, Dca17491, Dca17519, Dca17604, Dca1765, Dca17662, Dca17664, Dca17667, Dca17669, Dca17676, Dca17688, Dca17710, Dca17782, Dca1785, Dca17853, Dca17867,
Dca17878, Dca17880, Dca1791, Dca17912, Dca1792, Dca1793, Dca17959, Dca17995, Dca18037, Dca1809, Dca18141, Dca18220, Dca18223, Dca18230, Dca18243, Dca18267, Dca18272, Dca18313, Dca18322, Dca18337, Dca18340, Dca18349, Dca18361, Dca18391, Dca18394,
Dca18395, Dca18400, Dca18404, Dca18411, Dca18424, Dca1845, Dca18468, Dca18476, Dca18482, Dca18506, Dca18540, Dca1857, Dca18634, Dca18650, Dca1866, Dca18692, Dca18724, Dca18808, Dca18815, Dca18854, Dca18902, Dca18956, Dca18997, Dca19, Dca19017,
Dca19054, Dca19067, Dca19068, Dca19108, Dca19122, Dca19125, Dca19137, Dca19211, Dca19242, Dca19256, Dca19266, Dca19298, Dca19329, Dca19354, Dca19366, Dca19385, Dca1940, Dca19408, Dca19424, Dca19427, Dca19433, Dca19448, Dca19452, Dca19500, Dca19547,
Dca1957, Dca1958, Dca196, Dca1964, Dca19643, Dca19644, Dca19663, Dca19678, Dca19682, Dca19692, Dca19698, Dca19710, Dca19757, Dca19764, Dca1978, Dca19790, Dca19794, Dca19797, Dca19807, Dca19816, Dca19820, Dca19832, Dca19875, Dca19899, Dca19911,
Dca19953, Dca20016, Dca20025, Dca20049, Dca20056, Dca201, Dca20130, Dca20131, Dca20140, Dca20176, Dca20193, Dca20250, Dca20285, Dca20298, Dca20352, Dca20371, Dca20477, Dca20479, Dca20483, Dca20529, Dca20530, Dca20546, Dca20600, Dca20626, Dca2064,
Dca20666, Dca2071, Dca20728, Dca20742, Dca20770, Dca20790, Dca2085, Dca20875, Dca20884, Dca20905, Dca20927, Dca20965, Dca20983, Dca20992, Dca20998, Dca2101, Dca2105, Dca21072, Dca21076, Dca21078, Dca21084, Dca2109, Dca21138, Dca2116, Dca21195,
Dca21200, Dca21204, Dca21210, Dca21225, Dca21258, Dca21328, Dca21329, Dca21386, Dca2140, Dca2141, Dca21429, Dca21438, Dca21455, Dca21468, Dca21477, Dca215, Dca21515, Dca21582, Dca21590, Dca21613, Dca21657, Dca2171, Dca21730, Dca21801, Dca21818,
Dca21879, Dca21943, Dca21952, Dca2199, Dca22071, Dca22084, Dca22214, Dca22263, Dca22274, Dca2231, Dca22346, Dca22380, Dca22387, Dca22401, Dca22414, Dca22432, Dca22523, Dca22527, Dca22681, Dca22685, Dca22772, Dca22863, Dca22868, Dca22896, Dca22969,
Dca22987, Dca2299, Dca22999, Dca23021, Dca23041, Dca23060, Dca23062, Dca23063, Dca23086, Dca23134, Dca2314, Dca23144, Dca23151, Dca23158, Dca23196, Dca23199, Dca2330, Dca23329, Dca23334, Dca23421, Dca23433, Dca23484, Dca23487, Dca23489, Dca23500,
Dca23526, Dca23527, Dca23561, Dca23601, Dca23620, Dca23632, Dca23646, Dca23665, Dca23693, Dca23771, Dca23777, Dca238, Dca23805, Dca2381, Dca23846, Dca23854, Dca23931, Dca23947, Dca24012, Dca24081, Dca24134, Dca24147, Dca24148, Dca24154, Dca2416,
Dca24166, Dca242, Dca24225, Dca24238, Dca24249, Dca24341, Dca24398, Dca24421, Dca24451, Dca24459, Dca24486, Dca24607, Dca24609, Dca24681, Dca24719, Dca24720, Dca24729, Dca24815, Dca24818, Dca24820, Dca24829, Dca24905, Dca24922, Dca2496, Dca24985,
Dca25002, Dca25029, Dca25045, Dca251, Dca25122, Dca25176, Dca25211, Dca25217, Dca25240, Dca25293, Dca25295, Dca254, Dca2550, Dca25592, Dca25600, Dca25642, Dca25668, Dca25673, Dca25704, Dca25710, Dca25713, Dca25725, Dca25726, Dca25749, Dca2576,
Dca25762, Dca25763, Dca25770, Dca25800, Dca25809, Dca25851, Dca25858, Dca25862, Dca2588, Dca25911, Dca25933, Dca25997, Dca260, Dca26011, Dca26083, Dca26104, Dca26189, Dca26213, Dca26232, Dca26293, Dca26299, Dca2630, Dca26305, Dca26400, Dca26486,
Dca26489, Dca26541, Dca2657, Dca26574, Dca26630, Dca26681, Dca26687, Dca26690, Dca26772, Dca2679, Dca26802, Dca26862, Dca26867, Dca269, Dca270, Dca27008, Dca27016, Dca27029, Dca2705, Dca27052, Dca27091, Dca27103, Dca27105, Dca27139, Dca27147,
Dca27189, Dca27220, Dca27236, Dca27335, Dca27345, Dca27351, Dca27403, Dca27417, Dca27425, Dca27429, Dca27472, Dca27512, Dca27529, Dca27545, Dca2762, Dca27695, Dca27716, Dca27792, Dca27827, Dca2785, Dca279, Dca27907, Dca27973, Dca27994, Dca2803,
Dca28037, Dca28052, Dca28053, Dca28207, Dca28212, Dca2823, Dca28255, Dca2827, Dca28348, Dca28385, Dca28431, Dca28435, Dca28473, Dca28507, Dca28528, Dca28530, Dca28544, Dca28562, Dca28567, Dca28568, Dca28596, Dca28633, Dca28634, Dca2867, Dca28683,
Dca28710, Dca28760, Dca28779, Dca28782, Dca28806, Dca28823, Dca28842, Dca28852, Dca28865, Dca28879, Dca28931, Dca2894, Dca28942, Dca28948, Dca2895, Dca28986, Dca29036, Dca29049, Dca29077, Dca29085, Dca29127, Dca29168, Dca2919, Dca29190, Dca2920,
Dca29219, Dca29234, Dca29296, Dca29330, Dca29435, Dca29472, Dca2949, Dca29495, Dca2952, Dca29545, Dca29576, Dca2959, Dca29625, Dca29635, Dca29641, Dca29694, Dca29734, Dca29756, Dca29759, Dca2976, Dca29761, Dca29781, Dca29786, Dca2980, Dca29801,
Dca29847, Dca29870, Dca29915, Dca29969, Dca29970, Dca29993, Dca29999, Dca3000, Dca30000, Dca30004, Dca30032, Dca30110, Dca30141, Dca30195, Dca30197, Dca30268, Dca30280, Dca30295, Dca30309, Dca30364, Dca30409, Dca30418, Dca30453, Dca30456, Dca30476,
Dca3054, Dca30544, Dca30551, Dca30557, Dca30585, Dca30594, Dca306, Dca30612, Dca30639, Dca30701, Dca30722, Dca30741, Dca30742, Dca30781, Dca30796, Dca30802, Dca30822, Dca30839, Dca30884, Dca30895, Dca30919, Dca30974, Dca30976, Dca30977, Dca31050,
Dca31058, Dca31081, Dca31153, Dca31170, Dca31209, Dca31213, Dca3122, Dca31231, Dca31235, Dca3124, Dca31252, Dca31259, Dca31278, Dca3128, Dca31281, Dca31287, Dca31289, Dca31332, Dca31356, Dca31363, Dca31409, Dca31443, Dca31446, Dca31463, Dca31469,
Dca31476, Dca31540, Dca3156, Dca31572, Dca31588, Dca31603, Dca31688, Dca31716, Dca31721, Dca31737, Dca31791, Dca31805, Dca31839, Dca31877, Dca31911, Dca31942, Dca31960, Dca32026, Dca32039, Dca32114, Dca32122, Dca32147, Dca32202, Dca32216, Dca3222,
Dca32223, Dca32321, Dca32365, Dca32369, Dca32435, Dca32436, Dca32478, Dca3248, Dca32509, Dca32523, Dca32535, Dca32539, Dca32552, Dca32595, Dca32612, Dca32630, Dca32646, Dca3265, Dca32654, Dca32667, Dca32673, Dca32721, Dca32738, Dca32800, Dca32803,
Dca32825, Dca32836, Dca32846, Dca32884, Dca32894, Dca3292, Dca32937, Dca32962, Dca32984, Dca32986, Dca33006, Dca33069, Dca33086, Dca33087, Dca3317, Dca33299, Dca3333, Dca33377, Dca33422, Dca33438, Dca33464, Dca33492, Dca33535, Dca33643, Dca33654,
Dca33705, Dca33711, Dca33719, Dca33756, Dca33757, Dca33772, Dca33775, Dca33802, Dca33804, Dca33825, Dca33851, Dca33863, Dca33982, Dca33999, Dca34000, Dca34033, Dca34076, Dca34095, Dca34096, Dca34106, Dca34142, Dca34227, Dca3429, Dca34298, Dca34354,
Dca34420, Dca34433, Dca34447, Dca34572, Dca34579, Dca3459, Dca34591, Dca34718, Dca34724, Dca34742, Dca3478, Dca34781, Dca34783, Dca34804, Dca34806, Dca34809, Dca34820, Dca34823, Dca3484, Dca34866, Dca34886, Dca34890, Dca34895, Dca34903, Dca3491,
Dca34931, Dca34933, Dca34969, Dca34986, Dca35086, Dca35090, Dca35169, Dca35265, Dca35275, Dca35308, Dca35313, Dca35318, Dca35338, Dca35361, Dca35405, Dca35452, Dca35496, Dca35506, Dca35544, Dca35545, Dca35549, Dca35672, Dca35680, Dca3576, Dca35882,
Dca35887, Dca3591, Dca3602, Dca36021, Dca36078, Dca3611, Dca36126, Dca36147, Dca36150, Dca36159, Dca3616, Dca36223, Dca36240, Dca36243, Dca36256, Dca36260, Dca36289, Dca36314, Dca3635, Dca36368, Dca3637, Dca3639, Dca36416, Dca36480, Dca36495,
Dca36544, Dca36545, Dca36583, Dca36585, Dca36694, Dca36718, Dca3673, Dca36765, Dca36769, Dca36800, Dca36801, Dca36844, Dca36854, Dca36925, Dca36971, Dca37021, Dca37045, Dca37061, Dca37077, Dca37078, Dca37082, Dca37138, Dca37173, Dca37359, Dca37371,
Dca37401, Dca37408, Dca37434, Dca37463, Dca37477, Dca37519, Dca37539, Dca37552, Dca37559, Dca37561, Dca37582, Dca37600, Dca37694, Dca37755, Dca37777, Dca37784, Dca37792, Dca37804, Dca37806, Dca37837, Dca37859, Dca37959, Dca3796, Dca38019, Dca38022,
Dca38039, Dca38072, Dca38120, Dca3814, Dca38160, Dca38205, Dca38303, Dca38304, Dca38308, Dca38311, Dca38316, Dca38321, Dca38331, Dca38362, Dca38408, Dca38426, Dca38475, Dca38531, Dca38550, Dca38639, Dca38669, Dca38688, Dca38695, Dca38781, Dca38803,
Dca38839, Dca3884, Dca38870, Dca38878, Dca3893, Dca3894, Dca38943, Dca38964, Dca38993, Dca3901, Dca39037, Dca39107, Dca39116, Dca39217, Dca39247, Dca39272, Dca39310, Dca39317, Dca39359, Dca39410, Dca39412, Dca39414, Dca39457, Dca39460, Dca39495,
Dca39562, Dca39584, Dca39587, Dca39591, Dca39596, Dca39599, Dca39602, Dca39619, Dca39641, Dca39655, Dca39670, Dca39700, Dca39715, Dca39751, Dca39790, Dca3984, Dca39909, Dca39917, Dca39936, Dca39939, Dca39976, Dca40004, Dca40123, Dca40145, Dca402,
Dca40208, Dca40239, Dca40244, Dca40386, Dca40477, Dca40502, Dca40538, Dca40539, Dca406, Dca40643, Dca40666, Dca40667, Dca40702, Dca40707, Dca40717, Dca40774, Dca40790, Dca4080, Dca40814, Dca4085, Dca40922, Dca40999, Dca41047, Dca41049, Dca41067,
Dca41089, Dca41129, Dca41140, Dca41187, Dca41193, Dca41233, Dca41322, Dca4134, Dca41366, Dca4138, Dca41403, Dca41430, Dca41440, Dca41441, Dca41442, Dca41450, Dca41463, Dca41466, Dca41471, Dca41481, Dca41502, Dca41530, Dca41540, Dca41549, Dca41579,
Dca41620, Dca41672, Dca41718, Dca41731, Dca41744, Dca41745, Dca4175, Dca41796, Dca41829, Dca4190, Dca41952, Dca4197, Dca4205, Dca42084, Dca42099, Dca42108, Dca42114, Dca42144, Dca42195, Dca42262, Dca4227, Dca42376, Dca424, Dca4243, Dca42481,
Dca42556, Dca42560, Dca42597, Dca4273, Dca42734, Dca42751, Dca42780, Dca42807, Dca42873, Dca42879, Dca42897, Dca42965, Dca42967, Dca4299, Dca43016, Dca43033, Dca43103, Dca43125, Dca43127, Dca43157, Dca43164, Dca4319, Dca43195, Dca4320, Dca4321,
Dca4322, Dca4323, Dca43257, Dca43280, Dca43301, Dca43330, Dca43358, Dca43435, Dca43445, Dca43511, Dca43537, Dca43563, Dca43604, Dca43612, Dca43688, Dca43712, Dca43722, Dca43759, Dca43773, Dca43863, Dca43879, Dca43951, Dca43977, Dca43985, Dca4405,
Dca44056, Dca44094, Dca44095, Dca44157, Dca44179, Dca44195, Dca44305, Dca44311, Dca44315, Dca44340, Dca44362, Dca44364, Dca44368, Dca44472, Dca44539, Dca44548, Dca44551, Dca44586, Dca44588, Dca44732, Dca44763, Dca44781, Dca44791, Dca44835, Dca44846,
Dca44851, Dca44866, Dca44901, Dca44921, Dca44969, Dca44970, Dca44973, Dca45007, Dca45010, Dca4504, Dca45067, Dca4520, Dca45250, Dca45269, Dca45497, Dca45498, Dca45546, Dca45577, Dca45646, Dca45767, Dca45775, Dca45778, Dca45860, Dca45864, Dca45955,
Dca46018, Dca46134, Dca46142, Dca46210, Dca46214, Dca46223, Dca46226, Dca46282, Dca46288, Dca46327, Dca46426, Dca46472, Dca46482, Dca46487, Dca46499, Dca46510, Dca46511, Dca4654, Dca46542, Dca46582, Dca46614, Dca46657, Dca46659, Dca46669, Dca46674,
Dca46683, Dca46688, Dca4669, Dca4671, Dca46785, Dca46814, Dca46948, Dca46979, Dca4699, Dca4707, Dca47085, Dca47091, Dca47142, Dca47147, Dca47202, Dca47224, Dca47263, Dca47294, Dca47301, Dca47313, Dca4732, Dca47331, Dca47434, Dca47510, Dca47593,
Dca47613, Dca47620, Dca4763, Dca47647, Dca47669, Dca47712, Dca47720, Dca47721, Dca47747, Dca47756, Dca47818, Dca47823, Dca47879, Dca47880, Dca4798, Dca47982, Dca48006, Dca48035, Dca48045, Dca48050, Dca48052, Dca48091, Dca48095, Dca48100, Dca48108,
Dca48141, Dca48163, Dca48186, Dca48234, Dca48258, Dca48410, Dca48411, Dca4843, Dca48434, Dca48469, Dca48505, Dca48542, Dca48600, Dca48637, Dca48646, Dca4869, Dca48698, Dca48728, Dca48782, Dca48786, Dca48845, Dca48923, Dca48926, Dca48971, Dca48984,
Dca48986, Dca49000, Dca49002, Dca49014, Dca49016, Dca49075, Dca49083, Dca49086, Dca49107, Dca49140, Dca49193, Dca49208, Dca49209, Dca49246, Dca49259, Dca49274, Dca49301, Dca49304, Dca49368, Dca49392, Dca49478, Dca49547, Dca49572, Dca49600, Dca49628,
Dca49642, Dca49688, Dca49731, Dca49764, Dca4978, Dca50004, Dca50016, Dca50051, Dca50135, Dca50139, Dca50143, Dca50155, Dca50191, Dca50193, Dca50195, Dca50214, Dca50218, Dca50221, Dca50267, Dca50297, Dca50298, Dca50423, Dca50433, Dca50435, Dca50453,
Dca50501, Dca50508, Dca50512, Dca5059, Dca50620, Dca50669, Dca50680, Dca50687, Dca50691, Dca50727, Dca50750, Dca50768, Dca50827, Dca50833, Dca50834, Dca5088, Dca50894, Dca50988, Dca51042, Dca51116, Dca51191, Dca51192, Dca51193, Dca51197, Dca51206,
Dca51241, Dca51321, Dca51333, Dca51469, Dca51509, Dca51569, Dca51570, Dca51574, Dca51604, Dca51677, Dca51689, Dca51707, Dca51719, Dca51797, Dca51798, Dca518, Dca51863, Dca51867, Dca51913, Dca5194, Dca51982, Dca51986, Dca5204, Dca52046, Dca52065,
Dca52066, Dca5210, Dca52175, Dca5222, Dca52269, Dca5227, Dca5229, Dca52302, Dca52330, Dca52332, Dca52340, Dca52382, Dca52389, Dca52414, Dca52415, Dca5244, Dca52495, Dca52540, Dca52574, Dca52708, Dca52766, Dca52800, Dca52817, Dca52818, Dca52831,
Dca52834, Dca52843, Dca52849, Dca52891, Dca52917, Dca52922, Dca52977, Dca52980, Dca52988, Dca53045, Dca5310, Dca53114, Dca53181, Dca53187, Dca5319, Dca53211, Dca53242, Dca53246, Dca5325, Dca53253, Dca5326, Dca53261, Dca53267, Dca53282, Dca533,
Dca53320, Dca53331, Dca53338, Dca53381, Dca53408, Dca53421, Dca53431, Dca53441, Dca53476, Dca5355, Dca53592, Dca53619, Dca53620, Dca53672, Dca53704, Dca53705, Dca53716, Dca53769, Dca53786, Dca53792, Dca53805, Dca53826, Dca53844, Dca53881, Dca53882,
Dca53922, Dca53959, Dca53970, Dca53990, Dca54008, Dca54025, Dca54038, Dca54046, Dca54109, Dca5412, Dca54124, Dca54130, Dca54164, Dca54207, Dca54259, Dca5427, Dca54283, Dca54291, Dca54323, Dca54327, Dca54339, Dca54351, Dca54397, Dca54425, Dca54438,
Dca54448, Dca54455, Dca54473, Dca54492, Dca54499, Dca54516, Dca54619, Dca54625, Dca54647, Dca54661, Dca54669, Dca54675, Dca54697, Dca54700, Dca54711, Dca54712, Dca54718, Dca5473, Dca54747, Dca54771, Dca54775, Dca54783, Dca54799, Dca54807, Dca5481,
Dca5483, Dca54840, Dca54855, Dca54891, Dca54919, Dca54920, Dca54935, Dca54995, Dca55, Dca55014, Dca55066, Dca55083, Dca5509, Dca55099, Dca55155, Dca55166, Dca55194, Dca55203, Dca55281, Dca55322, Dca55326, Dca55329, Dca55335, Dca55341, Dca55353,
Dca55478, Dca55490, Dca55539, Dca55563, Dca55590, Dca5563, Dca55639, Dca55681, Dca55685, Dca55731, Dca55736, Dca55781, Dca55782, Dca55828, Dca55833, Dca55874, Dca55883, Dca559, Dca55953, Dca55977, Dca55988, Dca55999, Dca56003, Dca56050, Dca56061,
Dca56080, Dca56095, Dca56099, Dca56122, Dca56126, Dca56137, Dca56147, Dca56170, Dca56217, Dca56227, Dca56228, Dca56231, Dca56254, Dca56266, Dca56269, Dca56370, Dca56381, Dca56388, Dca56411, Dca56415, Dca56421, Dca56427, Dca56436, Dca56447, Dca56450,
Dca56480, Dca56516, Dca56536, Dca56542, Dca5655, Dca56562, Dca56616, Dca56642, Dca56782, Dca56789, Dca56792, Dca56800, Dca56814, Dca56849, Dca56876, Dca56897, Dca5691, Dca56922, Dca56973, Dca5698, Dca57003, Dca57014, Dca57032, Dca57048, Dca5706,
Dca57067, Dca57103, Dca5715, Dca57184, Dca57188, Dca5720, Dca57201, Dca5721, Dca57215, Dca57268, Dca57269, Dca57273, Dca57290, Dca57331, Dca57353, Dca57381, Dca57383, Dca57407, Dca57439, Dca57466, Dca57498, Dca57556, Dca57560, Dca57577, Dca57612,
Dca57619, Dca57635, Dca57676, Dca57683, Dca57702, Dca57818, Dca57822, Dca57838, Dca57843, Dca57858, Dca57871, Dca57924, Dca57941, Dca57947, Dca57957, Dca57999, Dca58009, Dca58088, Dca58172, Dca58181, Dca58189, Dca58210, Dca58213, Dca58239, Dca58294,
Dca58340, Dca58356, Dca58363, Dca58411, Dca58527, Dca58574, Dca58590, Dca58622, Dca58631, Dca58683, Dca5869, Dca58702, Dca5873, Dca58735, Dca58772, Dca58855, Dca58879, Dca58883, Dca58908, Dca58960, Dca58985, Dca5904, Dca5909, Dca59130, Dca59143,
Dca59161, Dca59178, Dca59189, Dca59200, Dca59206, Dca59271, Dca59275, Dca59298, Dca59368, Dca59372, Dca5939, Dca59405, Dca59451, Dca59452, Dca59499, Dca59539, Dca59602, Dca59681, Dca59726, Dca59843, Dca59864, Dca59872, Dca59875, Dca59885, Dca59889,
Dca5989, Dca59899, Dca59932, Dca59990, Dca60037, Dca60137, Dca60138, Dca60140, Dca60145, Dca60159, Dca60184, Dca60211, Dca60254, Dca60276, Dca60279, Dca60328, Dca60376, Dca60384, Dca60423, Dca60428, Dca60462, Dca60577, Dca6064, Dca60691, Dca60705,
Dca60708, Dca60722, Dca60864, Dca60882, Dca60892, Dca6091, Dca60992, Dca6100, Dca61014, Dca61017, Dca61021, Dca61044, Dca61045, Dca61061, Dca61073, Dca611, Dca61154, Dca61203, Dca61225, Dca61227, Dca61246, Dca613, Dca61363, Dca61386, Dca61403,
Dca6141, Dca61486, Dca61491, Dca61506, Dca61531, Dca61534, Dca61558, Dca61597, Dca6161, Dca61621, Dca6164, Dca61697, Dca61699, Dca61746, Dca61860, Dca61956, Dca61964, Dca61987, Dca61990, Dca62040, Dca62079, Dca6208, Dca62094, Dca6210, Dca62128,
Dca62135, Dca6215, Dca62162, Dca62176, Dca62250, Dca62424, Dca62465, Dca62504, Dca6348, Dca636, Dca6367, Dca6390, Dca6441, Dca6449, Dca6463, Dca6485, Dca6495, Dca65, Dca6521, Dca6562, Dca6605, Dca6606, Dca6609, Dca661, Dca6625,
Dca6653, Dca6663, Dca6667, Dca6670, Dca6694, Dca6719, Dca6772, Dca679, Dca6792, Dca6810, Dca682, Dca6959, Dca6960, Dca6993, Dca6998, Dca7049, Dca7081, Dca7112, Dca7119, Dca7128, Dca7138, Dca7140, Dca7162, Dca7165, Dca7182,
Dca7204, Dca722, Dca7296, Dca7330, Dca7374, Dca7393, Dca7416, Dca7465, Dca7467, Dca750, Dca752, Dca7564, Dca7616, Dca7674, Dca7680, Dca7701, Dca774, Dca7750, Dca7774, Dca7775, Dca7844, Dca7845, Dca7867, Dca7918, Dca7949,
Dca800, Dca8003, Dca8013, Dca8016, Dca802, Dca8096, Dca8098, Dca8153, Dca8179, Dca8191, Dca820, Dca8203, Dca8219, Dca8227, Dca8231, Dca8255, Dca8259, Dca8268, Dca8273, Dca8285, Dca8330, Dca8347, Dca8353, Dca8387, Dca8478,
Dca8485, Dca8492, Dca851, Dca8510, Dca8530, Dca8585, Dca8589, Dca8592, Dca862, Dca8626, Dca8644, Dca8688, Dca869, Dca8697, Dca8698, Dca8702, Dca8741, Dca8762, Dca8792, Dca8852, Dca8873, Dca8895, Dca8911, Dca8918, Dca8929,
Dca8953, Dca8959, Dca8973, Dca90, Dca9062, Dca9162, Dca917, Dca9187, Dca9190, Dca9200, Dca9272, Dca9274, Dca9301, Dca9314, Dca9320, Dca9346, Dca9347, Dca9356, Dca9398, Dca9409, Dca9548, Dca9551, Dca9558, Dca9654, Dca9662,
Dca9682, Dca9702, Dca9821, Dca9824, Dca9825, Dca989, Dca9927, Dca9987
